ABCE1: predicted functional interactions
Reactome functional interaction network. Organism: Homo sapiens.

- ABCE1 has a predicted functional interaction (classifier score) with ABCF1 (0.94), AGO2 (0.92), EIF1 (0.89), EIF1AX (0.96), EIF2S1 (0.95), EIF2S2 (0.89), EIF3A (0.96), EIF3B (0.95), EIF3C (0.95), EIF3CL (0.89), EIF3E (0.89), EIF3F (0.89), EIF3G (0.95), EIF3H (0.89), EIF3I (0.93), EIF3J (0.97), EIF3K (0.92), EIF3L (0.90), EIF3M (0.93), EIF4A1 (0.95), EIF4G1 (0.93), EIF5 (0.93), ETF1 (0.98), GSPT1 (0.96), PA2G4 (0.92), RACK1 (0.92), RBM8A (0.91), RPL10 (0.89), RPL13A (0.96), RPL38 (0.90), RPL4 (0.88), RPL7A (0.90), RPS14 (0.94), RPS17 (0.95), RPS25 (0.89), RPS3 (0.92), RPS3A (0.96), RPS5 (0.89), RPS9 (0.93), SRM (0.88), SYNCRIP (0.90), UFL1 (0.88).